Aromatic Acid Breakdown in Rhodobacter aestuarii DSM 19945
Subsystem of EMBL GEMs Rhodobacter aestuarii DSM 19945, a genome-scale metabolic model of Rhodobacter aestuarii DSM 19945. It holds 3 reactions and 4 genes.
The model file names no subsystems; reactions are grouped by the subsystem or pathway that their identifiers have in BiGG, VMH, KEGG or MetaCyc, so a group may be only a fragment of its pathway.

1. HPA permease
   H+ [periplasm] + 3 Hydroxyphenylacetic acid [periplasm] => H+ [cytosol] + 3 Hydroxyphenylacetic acid [cytosol]
   Genes: WP_076483653.1

2. HPA monooxygenase, EC 1.14.14.9
   H+ + Nicotinamide adenine dinucleotide - reduced + O2 + 3 Hydroxyphenylacetic acid => H2O + Nicotinamide adenine dinucleotide + 3-4-Dihydroxyphenylacetate  (cytosol)
   Genes: WP_076483177.1 and WP_076483561.1

3. Phenylacetic acid transport via outer membrane porin
   Phenylacetic acid [extracellular space] <=> Phenylacetic acid [periplasm]
   Genes: WP_076483630.1